Malonyl-CoA biosynthesis in Pedobacter frigoris

Class: Lipid metabolism. Proteins placed by automatic annotation (unreviewed entries).

Sub-pathway: malonyl-CoA from acetyl-CoA
Step 1 of 1: biotin carboxylase (EC 6.3.4.14). Genes: accC (FA047_16350, A0A4U1CF18)
  N(6)-biotinyl-L-lysyl-[protein] + hydrogencarbonate + ATP = N(6)-carboxybiotinyl-L-lysyl-[protein] + ADP + phosphate + H(+) [RHEA:13501]
Step 1 of 1: acetyl-CoA carboxytransferase (EC 2.1.3.15). Genes: accD (FA047_18745, A0A4U1CD36), accA (FA047_08570, A0A4U1CJZ7)
  N(6)-carboxybiotinyl-L-lysyl-[protein] + acetyl-CoA = N(6)-biotinyl-L-lysyl-[protein] + malonyl-CoA [RHEA:54728]

Not placed at a step:
Other members. Genes: accC (FA047_01035, A0A4U1CPK5)
